# Folate transport and metabolism - Centruroides sculpturatus (bark scorpion)
KEGG pathway cscu04981
Organism: Centruroides sculpturatus (bark scorpion) (Eukaryotes > Animals > other Arthropods > Chelicerates)
Projected from a reference pathway through KEGG orthologs, so not all of it need apply to this organism.
Class: Organismal Systems > Digestive system

[Genes]
* 111635395: proton-coupled folate transporter-like [K14613]
* Mthfs (111638263): 5-formyltetrahydrofolate cyclo-ligase-like [K01934; EC 6.3.3.2]
* pug (111620117): C-1-tetrahydrofolate synthase, cytoplasmic-like [K00288; EC 1.5.1.5, 3.5.4.9, 6.3.4.3]
* 111641837: methylenetetrahydrofolate reductase-like [K25004; EC 1.5.1.53]
* 111623471: multidrug resistance-associated protein 5-like [K05668]
